Organism: Clostridium tetani E88. Proteins placed by automatic annotation (unreviewed entries).

Sub-pathway: malonyl-CoA from acetyl-CoA
Step 1 of 1: biotin carboxylase (EC 6.3.4.14). Genes: CTC_00134 (Q899N6)
  N(6)-biotinyl-L-lysyl-[protein] + hydrogencarbonate + ATP = N(6)-carboxybiotinyl-L-lysyl-[protein] + ADP + phosphate + H(+) [RHEA:13501]

Pathway: malonyl-CoA biosynthesis (lipid metabolism) in Clostridium tetani E88.
